MapMan bin: Protein translocation > endoplasmic reticulum > co-translational insertion system > SRP (signal recognition particle) complex > component SRP54
Species: Aegilops tauschii
Database: MapMan bin assignment (PLAZA 5.0)
Identifier: 23.3.1.1.5
Parent bin: Protein translocation > endoplasmic reticulum > co-translational insertion system > SRP (signal recognition particle) complex

Genes assigned to this bin (2):
- AET1Gv20790800
- AET3Gv20722200
